Energy Metabolism in Nocardia otitidiscaviarum NBRC 14405
Subsystem of EMBL GEMs Nocardia otitidiscaviarum NBRC 14405, a genome-scale metabolic model of Nocardia otitidiscaviarum NBRC 14405. It holds 3 reactions and 3 genes.
The model file names no subsystems; reactions are grouped by the subsystem or pathway that their identifiers have in BiGG, VMH, KEGG or MetaCyc, so a group may be only a fragment of its pathway.

- Flavin adenine dinucleotide reduced + Ubiquinone → Flavin adenine dinucleotide oxidized + Ubiquinol in the cytosol. Succinate dehydrogenase cytochrome b, encoded by WP_039814820.1.
- Nicotinamide adenine dinucleotide - reduced + 2 Rubredoxin oxidized → H+ + Nicotinamide adenine dinucleotide + 2 Rubredoxin reduced in the cytosol. Rubredoxin oxidoreductase, encoded by WP_039812116.1 and WP_081592447.1.
- 4 H+ + O2 + 4 Rubredoxin reduced → 2 H2O + 4 Rubredoxin oxidized in the cytosol. Rubredoxin oxygen reductase, no gene assigned.